Phosphatidylglycerol biosynthesis in Sphaeramia orbicularis

Class: Phospholipid metabolism. Proteins placed by automatic annotation (unreviewed entries).

Sub-pathway: phosphatidylglycerol from CDP-diacylglycerol
Step 1 of 2: CDP-diacylglycerol--glycerol-3-phosphate 1-phosphatidyltransferase (EC 2.7.8.5). Genes: pgs1 (A0A673BTK0)
  a CDP-1,2-diacyl-sn-glycerol + sn-glycerol 3-phosphate = a 1,2-diacyl-sn-glycero-3-phospho-(1'-sn-glycero-3'-phosphate) + CMP + H(+) [RHEA:12593]
